Organism: Triticum aestivum
Source: MapMan bin assignment (PLAZA 5.0)

Genes assigned to this bin (3):
- LOC123127523 (uncharacterized LOC123127523)
- LOC123137194 (uncharacterized LOC123137194)
- LOC123144596 (uncharacterized LOC123144596)

MapMan bin: Protein translocation > endoplasmic reticulum > co-translational insertion system > accessory component Sec62
Identifier: 23.3.1.4
Parent bin: Protein translocation > endoplasmic reticulum > co-translational insertion system
